Drug metabolism in Eubacterium dolichum DSM 3991
Subsystem of AGORA2 Eubacterium dolichum DSM 3991, a genome-scale metabolic model of Eubacterium dolichum DSM 3991, version 2.01. It holds 4 reactions and 2 genes.

reaction | equation | compartment | EC | gene rule | PMID
CAP_NR: Chloramphenicol Microbiota nitroreduction | Chloramphenicol + H+ + NADPH <=> H2O + NADP+ + Nitrosochloramphenicol | cytosol | - | 428127.7.1756.peg | -
CZP_NR: Clonazepam Microbiota nitroreduction | Clonazepam + 3 H+ + 3 NADPH <=> 7-Aminoclonazepam + 2 H2O + 3 NADP+ | cytosol | - | 428127.7.1756.peg | -
DFDCYTDD: Cytidine Deaminase (Gemcitabine) | Gemcitabine + H2O + H+ => 2,2-Difluorodeoxyuridine + Ammonium | cytosol | - | 428127.7.970.peg | -
NZP_NR: Nitrazepam Microbiota nitroreduction | 3 H+ + 3 NADPH + Nitrazepam, Benzalin, Neozepam <=> 7-Amino Nitrozepam + 2 H2O + 3 NADP+ | cytosol | - | 428127.7.1756.peg | -

Genes: 428127.7.1756.peg, 428127.7.970.peg